Valine, leucine and isoleucine degradation in Paenibacillus stellifer DSM 14472
Subsystem of EMBL GEMs Paenibacillus stellifer DSM 14472, a genome-scale metabolic model of Paenibacillus stellifer DSM 14472. It holds 7 reactions and 5 genes.
The model file names no subsystems; reactions are grouped by the subsystem or pathway that their identifiers have in BiGG, VMH, KEGG or MetaCyc, so a group may be only a fragment of its pathway.

1. 3-hydroxyacyl-CoA dehydratase (3-hydroxyisobutyryl-CoA) (mitochondria) (ECOAH12), EC 4.2.1.17
   H2O + 2-Methylprop-2-enoyl-CoA -> (S)-3-Hydroxyisobutyryl-CoA  (cytosol)

2. 2 Methylprop 2 enoyl CoA  2 Methylbut 2 enoyl CoA (ECOAH9ir), EC 4.2.1.17
   H2O + Trans-2-Methylbut-2-enoyl-CoA <-> (S)-3-Hydroxy-2-methylbutyryl-CoA  (cytosol)

3. 3 hydroxyacyl CoA dehydrogenase  2 Methylacetoacetyl CoA (HACD9), EC 1.1.1.35
   NAD+ + (S)-3-Hydroxy-2-methylbutyryl-CoA <-> H+ + NADH + 2-Methyl-3-acetoacetyl-CoA  (cytosol)

4. 2-Methylacetyl-CoA thiolase (MACCOAT), EC 2.3.1.9
   CoA + 2-Methyl-3-acetoacetyl-CoA -> Acetyl-CoA + Propanoyl-CoA  (cytosol)
   Genes: WP_038695971.1

5. 2-oxoisovalerate dehydrogenase (acylating; 4-methyl-2-oxopentaoate) (OIVD1r), EC 1.2.1.25
   4-Methyl-2-oxopentanoate + CoA + NAD+ -> CO2 + NADH + Isovaleryl-CoA  (cytosol)
   Genes: WP_038697219.1 and WP_038697221.1 and WP_038697223.1 and WP_038697225.1

6. 2-oxoisovalerate dehydrogenase (acylating; 3-methyl-2-oxobutanoate) (OIVD2), EC 1.2.1.25
   3-Methyl-2-oxobutanoate + CoA + NAD+ -> CO2 + NADH + Isobutyryl-CoA  (cytosol)
   Genes: WP_038697219.1 and WP_038697221.1 and WP_038697223.1 and WP_038697225.1

7. 2-oxoisovalerate dehydrogenase (acylating; 3-methyl-2-oxopentanoate) (OIVD3), EC 1.2.1.25
   (S)-3-Methyl-2-oxopentanoate + CoA + NAD+ -> CO2 + NADH + 2-Methylbutanoyl-CoA  (cytosol)
   Genes: WP_038697219.1 and WP_038697221.1 and WP_038697223.1 and WP_038697225.1